# RNA processing > ribonuclease activities > RNA-dependent RNase P complex > component RPP21

Organism: Selaginella moellendorffii
Source: MapMan bin assignment (PLAZA 5.0)

Genes assigned to this bin (1):
- SMO367G0349

Identifier: 16.6.3.7
Parent bin: RNA processing > ribonuclease activities > RNA-dependent RNase P complex
